Propanoyl-CoA degradation in Microvirga brassicacearum

Class: Metabolic intermediate metabolism. Proteins placed by automatic annotation (unreviewed entries).

Sub-pathway: succinyl-CoA from propanoyl-CoA
Step 1 of 3: propionyl-CoA carboxylase (EC 6.4.1.3). Genes: FEZ63_18935 (A0A5N3P6P6)
  propanoyl-CoA + hydrogencarbonate + ATP = (S)-methylmalonyl-CoA + ADP + phosphate + H(+) [RHEA:23720]
